Organism: Dioscorea dumetorum
Source: MapMan bin assignment (PLAZA 5.0)

Patterning factor (3):
DDU611G0013, DDU606G0055, DDU607G0021

Primexine deposition factor (2):
DDU743G0250, DDU324G0050

MapMan bin: Cell wall organisation > sporopollenin > exine wall formation
Identifier: 21.8.3
Parent bin: Cell wall organisation > sporopollenin
Child terms with annotated genes: Cell wall organisation > sporopollenin > exine wall formation > exine patterning factor (NEF1) (3); Cell wall organisation > sporopollenin > exine wall formation > primexine deposition factor (NPU) (2)
